A KEGG organism pathway
Organism: Brevibacterium luteolum (Prokaryotes > Bacteria > Actinomycetota > Brevibacterium)
Projected from a reference pathway through KEGG orthologs, so not all of it need apply to this organism.

[Reactions]
  D-Arginine => D-Ornithine. D-Arginine + H2O <=> D-Ornithine + Urea (R02458, EC 3.5.3.10). Catalysed by guanidinobutyrase / D-arginase: speB (EW640_06090), speB (EW640_06610).
  L-Alanine <=> D-Alanine (R00401, EC 5.1.1.1). Catalysed by alanine racemase: alr (EW640_06905).
  D-Alanine => D-Alanyl-D-alanine. ATP + 2 D-Alanine <=> ADP + Orthophosphate + D-Alanyl-D-alanine (R01150, EC 6.3.2.4). Catalysed by D-alanine-D-alanine ligase: EW640_00645, EW640_01735.
  D-Glutamine => D-Glutamate. D-Glutamine + H2O <=> D-Glutamate + Ammonia (R01579, EC 3.5.1.2). Catalysed by glutaminase: glsA (EW640_14195); phosphoribosylformylglycinamidine synthase subunit PurQ / glutaminase: purQ (EW640_08685).
  D-Glutamate => UDP-N-acetylmuramoyl-L-alanyl-D-glutamate. ATP + UDP-N-acetylmuramoyl-L-alanine + D-Glutamate <=> ADP + Orthophosphate + UDP-N-acetylmuramoyl-L-alanyl-D-glutamate (R02783, EC 6.3.2.9). Catalysed by UDP-N-acetylmuramoylalanine--D-glutamate ligase: EW640_01955.
  L-Glutamate <=> D-Glutamate (R00260, EC 5.1.1.3). Catalysed by glutamate racemase: EW640_12080.
  D-Phenylalanine => Phenylpyruvate. D-Phenylalanine + H2O + Quinone <=> Phenylpyruvate + Ammonia + Hydroquinone (R01374, EC 1.4.5.1). Catalysed by D-amino-acid dehydrogenase: EW640_06145, EW640_10290.
  LL-2,6-Diaminoheptanedioate <=> meso-2,6-Diaminoheptanedioate (R02735, EC 5.1.1.7). Catalysed by diaminopimelate epimerase: EW640_01175.
  meso-2,6-Diaminoheptanedioate => L-Lysine. meso-2,6-Diaminoheptanedioate <=> L-Lysine + CO2 (R00451, EC 4.1.1.20). Catalysed by diaminopimelate decarboxylase: EW640_00945, lysA (EW640_04795).

The pathway described above: D-Amino acid metabolism - Brevibacterium luteolum
KEGG pathway blut00470
Class: Metabolism > Metabolism of other amino acids
